MapMan bin: Phytohormone action > strigolactone > perception and signal transduction > signal transducer (KUF1)
Species: Calamus simplicifolius
Database: MapMan bin assignment (PLAZA 5.0)
Identifier: 11.9.2.4
Parent bin: Phytohormone action > strigolactone > perception and signal transduction

Genes assigned to this bin (1):
- CALSI_Maker00000526
